Organism: Chryseobacterium luteum. Proteins placed by automatic annotation (unreviewed entries).

Sub-pathway: N-formimidoyl-L-glutamate from L-histidine
Step 1 of 3: histidine ammonia-lyase (EC 4.3.1.3). Genes: IX38_08555 (A0A085ZUR5)
  L-histidine = trans-urocanate + NH4(+) [RHEA:21232]
Step 2 of 3: urocanate hydratase (EC 4.2.1.49). Genes: IX38_19605 (A0A085Z0B4)
  4-imidazolone-5-propanoate = trans-urocanate + H2O [RHEA:13101]

Sub-pathway: L-glutamate from N-formimidoyl-L-glutamate (hydrolase route)
Step 1 of 1: formimidoylglutamase (EC 3.5.3.8). Genes: hutG (IX38_04160, A0A085ZW35)
  N-formimidoyl-L-glutamate + H2O = formamide + L-glutamate [RHEA:22492]

Pathway: L-histidine degradation into L-glutamate (amino-acid degradation) in Chryseobacterium luteum.
